syringetin biosynthesis

Organism: Eucalyptus grandis
Source: EgrandisCyc enzyme list, placed on PMN pathways by enzyme name (computationally predicted pathway/genome database)

Identifier: PWY-5391
Pathway class: Flavonol Biosynthesis
Linked pathways: (+)-dihydrokaempferol -> flavonol biosynthesis
Evidence in the reference record: computational

Summary (from the reference record of this pathway):
General background: The 3',5'-methylated flavonol syringetin and its precursor myricetin has been found throughout the plant kingdom (e.g. [PMID 1367884] [PMID 10856635] [PMID 14690384] [PMID 15806302] but as for many other flavonoids the glycosylated derivatives occur more frequently than their aglycons. The occurrence of laricitrin, the 3'-monomethylated derivative of myricetin and direct precursor for syringetin has been verified during metabolic profiling in plants [PMID 17002441]. That demonstrates the existence of that compound (and its glucosides) on its own, indicating that laricitrin is not merely a transient intermediate of the pathway as assumed earlier. The pharmaceutical importance for human health has been demonstrated for many flavonols (for example pinobanksin biosynthesis, kaempferol glycoside biosynthesis (Arabidopsis), rutin biosynthesis). Similar reports exist with regard to myricetin and its methylated derivatives. The therapeutic potential of these compounds are considerable, as antioxidants as well as their use as anti-inflammatory, antiartherosclerotic and antithrombotic agents that have been revealed in related animal research (reviewed by [PMID 9251891]). Moreover, myricetin was found to reduce the danger of skin cancer, indicating its usefulness as an anticarcinogen [PMID 3128399]. About the pathway: The enzymatic step(s) representing the entry towards the biosynthetic route of syringetin are catalyzed by enzymes that form the intermediate dihydromyricetin. That is the first flavonol bearing three hydroxyl groups on the flavonoid B-ring. Dihydromyricetin is the branch point flavonol that is central to both the formation of syringetin and the biosynthesis of corresponding anthocyanins such as delphinidin (see anthocyanin biosynthesis (delphinidin 3-O-glucoside)) and derivatives thereof (e.g. petunidin, hirsutin, ternatin). The enzymes catalyzing the formation of dihydromyrecetin are cytochrome P450 dependent monooxygenases that either introduce two hydroxyl groups to dihydrokaempferol (flavonoid 3',5'-hydroxylases)(e.g. [PMID 10476065]) or form that compound using the successive interconnection of flavonoid 3'-hydroxylase (e.g. [PMID 10504566]) and flavonoid 3',5'-hydroxylase (e.g. [PMID 10567704]) via dihydroquercetin. The 2-oxoglutarate dependent flavonol synthase catalyzing the formation of flavonols from dihydroflavonols (EC 1.14.11.23) have been found in several plants [PMID 16556978] [PMID 12620339] [PMID 12782296] however the specific conversion of dihyromyricetin to myricetin remains to be corroborated. The final step in the pathway, the 3'- and 5'-O-methylation forming laricitrin and syringetin, respectively is carried out by a unique O-methyltransferase (CrOMT2) that catalyzes two consecutive methylation steps on the same substrate. It was demonstrated that dihydromyricetin was also a suitable substrate for this enzyme. The methylation pattern corresponds to the glycosides and anthocyanins found in Catharanthus roseus which supports the involvement of CrOMT2 in their biosynthesis [PMID 12482447].

Reaction steps:
1. (+)-dihydrokaempferol + NADPH + dioxygen => (+)-taxifolin + NADP+ + H2O (EC 1.14.13.21; RXN-525)
   enzyme: flavonoid 3'-monooxygenase, encoded by Eucgr.H04642, Eucgr.G01318, Eucgr.D02644, Eucgr.F04403, Eucgr.F04405, Eucgr.F04404, Eucgr.B00579, Eucgr.B00578, Eucgr.B00582, Eucgr.B00627, Eucgr.B00580, Eucgr.E00023, Eucgr.L02378, Eucgr.J02808
2. (+)-taxifolin + dioxygen + NADPH + H+ => (+)-dihydromyricetin + NADP+ + H2O (EC 1.14.13; RXN-13718)
   no enzyme is linked to this step in the database
3. (+)-dihydromyricetin + 2-oxoglutarate + dioxygen => myricetin + succinate + CO2 + H2O (EC 1.14.20.6; RXN-8450)
   no enzyme is linked to this step in the database
4. S-adenosyl-L-methionine + myricetin => H+ + laricitrin + S-adenosyl-L-homocysteine (EC 2.1.1.267; RXN-8451)
   enzyme: myricetin 3'-O-methyltransferase, encoded by Eucgr.H00354
5. S-adenosyl-L-methionine + laricitrin => syringetin + S-adenosyl-L-homocysteine + H+ (EC 2.1.1.267; RXN-8452)
   enzyme: laricitrin 5'-O-methyltransferase, encoded by Eucgr.H00354

Genes (15): Eucgr.H04642, Eucgr.G01318, Eucgr.D02644, Eucgr.F04403, Eucgr.F04405, Eucgr.F04404, Eucgr.B00579, Eucgr.B00578, Eucgr.B00582, Eucgr.B00627, Eucgr.B00580, Eucgr.E00023, Eucgr.L02378, Eucgr.J02808, Eucgr.H00354
